Purine metabolism in Paenisporosarcina indica PN2
Subsystem of EMBL GEMs Paenisporosarcina indica PN2, a genome-scale metabolic model of Paenisporosarcina indica PN2. It holds 3 reactions and 3 genes.
The model file names no subsystems; reactions are grouped by the subsystem or pathway that their identifiers have in BiGG, VMH, KEGG or MetaCyc, so a group may be only a fragment of its pathway.

1. Deoxyadenosine kinase (DADNK), EC 2.7.1.76
   ATP + Deoxyadenosine => ADP + DAMP + H+  (cytosol)
   Genes: WP_075620483.1

2. Deoxyguanosine kinase (DGNSK), EC 2.7.1.113, 2.7.1.145, 2.7.1.74
   ATP + Deoxyguanosine => ADP + DGMP + H+  (cytosol)
   Genes: WP_075620484.1

3. Nucleoside diphosphate kinase  ATPIDP (NDPK9), EC 2.7.4.6
   ATP + IDP => ADP + ITP  (cytosol)
   Genes: WP_075617675.1

Genes: WP_075620483.1, WP_075620484.1, WP_075617675.1